Vitamin B6 metabolism in Nocardia huaxiensis
Subsystem of 2755382.3 (emmamglass/ProbioticsAndWomensHealth), a genome-scale metabolic model of Nocardia huaxiensis. It holds 13 reactions and 12 genes.
The model file names no subsystems; reactions are grouped by the subsystem or pathway that their identifiers have in BiGG, VMH, KEGG or MetaCyc, so a group may be only a fragment of its pathway.
The model names genes by KEGG entries, such as bur:Bcep18194_B2855. These are probably homologs, not this organism's own genes.

reaction | equation | compartment | EC | gene rule | PMID
rxn38275_c: PYRIDOXINE-4-DEHYDROGENASE-RXN | Pyridoxol + NADP <=> Pyridoxal + NADPH + H+ | cytosol | 1.1.1.65 | bur:Bcep18194_B2855 or nod:FOH10_17325 or bur:Bcep18194_B1236 or rle:RL3415 or rru:Rru_A1059 | -
rxn38691_c: Rxnbwi-11.D | ATP + Pyridoxal <=> Pyridoxal phosphate + ADP + H+ | cytosol | 2.7.1.35 | rsk:RSKD131_0231 | -
rxn03446_c: O-Phospho-4-hydroxy-L-threonine phospho-lyase (adding water) | 4-(Phosphonooxy)-threonine + H2O => 4-Hydroxy-L-threonine + Phosphate | cytosol | 4.2.3.1 | nsr:NS506_07213 | -
rxn01205_c: 2-(Acetamidomethylene)Succinate Amidohydrolase (Deaminating, Decarboxylating) | 2-(Acetamidomethylene)succinate + 2 H2O + H+ => 4-Oxobutanoate + CO2 + NH3 + Acetate | cytosol | 3.5.1.29 | mesp:C1M53_04630 | -
rxn38692_c: 2.7.1.35 (Plastidal) | ATP + Pyridoxol <=> Pyridoxine phosphate + ADP + H+ | cytosol | 2.7.1.-, 2.7.1.35 | rsk:RSKD131_0231 | -
rxn38693_c: 1.4.3.5 (Plastidal) | O2 + Pyridoxine phosphate => Pyridoxal phosphate + H2O2 | cytosol | 1.4.3.5 | sld:T261_03488 or nsr:NS506_07779 | -
rxn38694_c: 2.7.1.35 (Plastidal) | PM + ATP <=> Pyridoxamine phosphate + ADP + H+ | cytosol | 2.7.1.35 | rsk:RSKD131_0231 | -
rxn31960_c: 1.4.3.5 (Plastidal) | H2O + O2 + Pyridoxamine phosphate => NH3 + Pyridoxal phosphate + H2O2 | cytosol | 1.4.3.5 | sld:T261_03488 or nsr:NS506_07779 | -
rxn03951_c: NAD-dependent threonine 4-phosphate dehydrogenase | NAD + 4-(Phosphonooxy)-threonine <=> 2-Amino-3-oxo-4-phosphonooxybutyrate + NADH + H+ | cytosol | 1.1.1.262 | rhj:HZY79_12550 | -
rxn05116_c: rxn05116 | H+ + 2-Amino-3-oxo-4-phosphonooxybutyrate => 3-Amino-2-oxopropyl phosphate + CO2 | cytosol | - | rhj:HZY79_12550 | -
rxn01252_c: Pyridoxine:oxygen oxidoreductase (deaminating) | O2 + Pyridoxol => H2O2 + Pyridoxal | cytosol | 1.1.3.12, 1.4.3.5 | sld:T261_03488 or nsr:NS506_07779 | -
rxn01251_c: Pyridoxamine:oxygen oxidoreductase (deaminating) | PM + H2O + O2 => NH3 + H2O2 + Pyridoxal | cytosol | 1.4.3.5 | sld:T261_03488 or nsr:NS506_07779 | -
rxn03445_c: O-Phospho-4-hydroxy-L-threonine:2-oxoglutarate aminotransferase | 4-(Phosphonooxy)-threonine + 2-Oxoglutarate <=> 2-Oxo-3-hydroxy-4-phosphobutanoate + L-Glutamate | cytosol | 2.6.1.52 | nsr:NS506_07773 | -